A KEGG organism pathway
Organism: Klebsiella electrica (Prokaryotes > Bacteria > Enterobacteria > Klebsiella)
Projected from a reference pathway through KEGG orthologs, so not all of it need apply to this organism.

## Reactions
  epsilon-Caprolactone => 6-Hydroxyhexanoic acid. epsilon-Caprolactone + H2O <=> 6-Hydroxyhexanoic acid (R03751, EC 3.1.1.17). Catalysed by gluconolactonase: gnl (electrica_00163).
  5-Carboxy-2-pentenoyl-CoA => (3S)-3-Hydroxyadipyl-CoA. 5-Carboxy-2-pentenoyl-CoA + H2O <=> (3S)-3-Hydroxyadipyl-CoA (R06942, EC 4.2.1.17). Catalysed by enoyl-CoA hydratase: paaF (electrica_02714); 3-hydroxyacyl-CoA dehydrogenase / enoyl-CoA hydratase / 3-hydroxybutyryl-CoA epimerase: fadJ (electrica_01417); 3-hydroxyacyl-CoA dehydrogenase / enoyl-CoA hydratase / 3-hydroxybutyryl-CoA epimerase / enoyl-CoA isomerase: fadB (electrica_04849).
  (3S)-3-Hydroxyadipyl-CoA => 3-Oxoadipyl-CoA. (3S)-3-Hydroxyadipyl-CoA + NAD+ <=> 3-Oxoadipyl-CoA + NADH + H+ (R06941, EC 1.1.1.35). Catalysed by 3-hydroxyacyl-CoA dehydrogenase / enoyl-CoA hydratase / 3-hydroxybutyryl-CoA epimerase: fadJ; 3-hydroxyacyl-CoA dehydrogenase / enoyl-CoA hydratase / 3-hydroxybutyryl-CoA epimerase / enoyl-CoA isomerase: fadB.

Name of this pathway: Caprolactam degradation - Klebsiella electrica
KEGG pathway ree00930
Class: Metabolism > Xenobiotics biodegradation and metabolism
